Organism: Dasyornis broadbenti. Proteins placed by automatic annotation (unreviewed entries).

Sub-pathway: protein N(6)-(lipoyl)lysine from lipoate
Step 2 of 2: lipoyl amidotransferase (EC 2.3.1.200). Genes: Lipt1 (DASBRO_R01101, A0A7K6HMY6)
  N(6)-[(R)-lipoyl]-L-lysyl-[glycine-cleavage complex H protein] + L-lysyl-[lipoyl-carrier protein] = L-lysyl-[glycine-cleavage complex H protein] + N(6)-[(R)-lipoyl]-L-lysyl-[lipoyl-carrier protein] [RHEA:16413]
  (R)-lipoyl-5'-AMP + L-lysyl-[lipoyl-carrier protein] = N(6)-[(R)-lipoyl]-L-lysyl-[lipoyl-carrier protein] + AMP + 2 H(+) [RHEA:20473]

Pathway: protein lipoylation via exogenous pathway (protein modification) in Dasyornis broadbenti.
